MapMan bin: Protein translocation > chloroplast > thylakoid membrane Sec1 translocation system
Species: Coffea canephora
Database: MapMan bin assignment (PLAZA 5.0)
Identifier: 23.1.5
Parent bin: Protein translocation > chloroplast
Child terms with annotated genes: Protein translocation > chloroplast > thylakoid membrane Sec1 translocation system > component SecA1 (1); Protein translocation > chloroplast > thylakoid membrane Sec1 translocation system > component SecY1 (1); Protein translocation > chloroplast > thylakoid membrane Sec1 translocation system > component SecE1 (1)

Protein translocation > chloroplast > thylakoid membrane Sec1 translocation system > component SecA1 (1):
Cc01_g21780

Protein translocation > chloroplast > thylakoid membrane Sec1 translocation system > component SecY1 (1):
Cc06_g13810

Protein translocation > chloroplast > thylakoid membrane Sec1 translocation system > component SecE1 (1):
Cc03_g03840
